A KEGG organism pathway
Organism: Staphylothermus hellenicus (Prokaryotes > Archaea > Thermoproteota > Staphylothermus)
Derived from the reference map by orthology, which does not show that the pathway is active here.

[Reactions]
  Acetyl-CoA => Acetoacetyl-CoA. 2 Acetyl-CoA <=> CoA + Acetoacetyl-CoA (R00238, EC 2.3.1.9). Catalysed by acetyl-CoA C-acetyltransferase: Shell_1024.
  Propanoyl-CoA => (S)-Methylmalonyl-CoA. ATP + Propanoyl-CoA + HCO3- <=> ADP + Orthophosphate + (S)-Methylmalonyl-CoA (R01859, EC 6.4.1.3). Catalysed by biotin carboxyl carrier protein: Shell_1022.
  D-Ribulose 1,5-bisphosphate => 2-Phosphoglycolate + 3-Phospho-D-glycerate. D-Ribulose 1,5-bisphosphate + Oxygen <=> 3-Phospho-D-glycerate + 2-Phosphoglycolate (R03140, EC 4.1.1.39). Catalysed by ribulose-bisphosphate carboxylase large chain: Shell_1412.
  2-Phosphoglycolate => Glycolate. 2-Phosphoglycolate + H2O <=> Glycolate + Orthophosphate (R01334, EC 3.1.3.18). Catalysed by phosphoglycolate phosphatase: Shell_1668; phosphoglycolate phosphatase: Shell_1319.
  Glyoxylate + L-Glutamate => 2-Oxoglutarate + Glycine. Glycine + 2-Oxoglutarate <=> Glyoxylate + L-Glutamate (R00372, EC 2.6.1.-). Catalysed by 2-aminoadipate transaminase: Shell_1108.
  Glyoxylate => Glycine. L-Alanine + Glyoxylate <=> Pyruvate + Glycine (R00369, EC 2.6.1.-). Catalysed by 2-aminoadipate transaminase: Shell_1108.
  Glycine => L-Serine. 5,10-Methylenetetrahydrofolate + Glycine + H2O <=> Tetrahydrofolate + L-Serine (R00945, EC 2.1.2.1). Catalysed by glycine hydroxymethyltransferase: Shell_1356.
  Glycine => Ammonia. Glycine + Tetrahydrofolate + NAD+ <=> 5,10-Methylenetetrahydrofolate + Ammonia + CO2 + NADH + H+ (R01221, EC 1.4.1.27). Catalysed by glycine cleavage system P protein (glycine dehydrogenase) subunit 1: Shell_1353; glycine cleavage system P protein (glycine dehydrogenase) subunit 2: Shell_1352; glycine cleavage system T protein (aminomethyltransferase): Shell_1354; glycine cleavage system H protein: Shell_1357.
  L-Glutamate => L-Glutamine. ATP + L-Glutamate + Ammonia <=> ADP + Orthophosphate + L-Glutamine (R00253, EC 6.3.1.2). Catalysed by glutamine synthetase: Shell_0642.
  Hydroxypyruvate <=> 2-Hydroxy-3-oxopropanoate (R01394, EC 5.3.1.22). Catalysed by hydroxypyruvate isomerase: Shell_0091.
  D-Glycerate => 2-Phospho-D-glycerate. D-Glycerate + ATP <=> 2-Phospho-D-glycerate + ADP (R08572, EC 2.7.1.165). Catalysed by glycerate 2-kinase: Shell_0054.

[Compounds on the reference map, across all species]
Oxygen; CO2; Ammonia; Pyruvate; Acetyl-CoA; L-Glutamate; 2-Oxoglutarate; Hydrogen peroxide; Acetate; Oxaloacetate; Glycine; Succinate; Glyoxylate; L-Aspartate; Formate; L-Glutamine; L-Serine; Succinyl-CoA; Propanoyl-CoA; Glycerone phosphate; Butanoyl-CoA; (S)-Malate; Citrate; Glycolate; Hydroxypyruvate; 3-Phospho-D-glycerate; Oxalate; D-Glycerate; Glycolaldehyde; Isocitrate; Oxalyl-CoA; Acetoacetyl-CoA; cis-Aconitate; meso-Tartaric acid; 2-Phospho-D-glycerate; (S)-Methylmalonyl-CoA; Formyl-CoA; Crotonoyl-CoA; Pentanoyl-CoA; (R,R)-Tartaric acid; Dihydroxyfumarate; 2-Phosphoglycolate; 4-Hydroxy-2-oxoglutarate; 2-Hydroxy-3-oxopropanoate; D-Ribulose 1,5-bisphosphate; (R)-Methylmalonyl-CoA; Ethylene glycol; Mesaconate; 3-Ethylmalate; 3-Oxalomalate; 3-Propylmalate; Formyl phosphate; 2-Hydroxy-3-oxoadipate; 2-Hydroxy-3-oxosuccinate; trans-2,3-Epoxysuccinate; (R)-3-Hydroxybutanoyl-CoA; L-threo-3-Methylaspartate; L-Malyl-CoA; Iminoaspartate; L-erythro-3-Methylmalyl-CoA; 2-Methylfumaryl-CoA; N-Formylderivatives; (2S)-Ethylmalonyl-CoA; (2S)-Methylsuccinyl-CoA; D-erythro-3-Hydroxyaspartate; (2R)-Ethylmalonyl-CoA; D-Ribulose 1-phosphate

This pathway is Glyoxylate and dicarboxylate metabolism - Staphylothermus hellenicus.
KEGG pathway shc00630
Class: Metabolism > Carbohydrate metabolism

[Modules complete in this genome]
  Pentose bisphosphate pathway (nucleoside degradation), archaea, nucleoside/NMP => 3-PGA/glycerone phosphate (M00968)

[Related pathways]
  Glycolysis / Gluconeogenesis; Citrate cycle (TCA cycle); Pentose phosphate pathway; Fatty acid degradation; Purine metabolism; Alanine, aspartate and glutamate metabolism; Glycine, serine and threonine metabolism; Cysteine and methionine metabolism; Pyruvate metabolism; Carbon fixation by Calvin cycle; Nitrogen metabolism
